N-acetylmuramate degradation in Psychroflexus gondwanensis ACAM 44

Class: Amino-sugar metabolism. Proteins placed by automatic annotation (unreviewed entries).

Member: N-acetylmuramic acid 6-phosphate etherase (EC 4.2.1.126). Genes: murQ (pgond44_02803, N1X245)
  N-acetyl-D-muramate 6-phosphate + H2O = N-acetyl-D-glucosamine 6-phosphate + (R)-lactate [RHEA:26410]
